Redox homeostasis > glutathione-based redox regulation > glutathione S-transferase activities
Oryza sativa Japonica Group, MapMan bin assignment (MapMan store resource 541)

Identifier: 10.3.3
Parent bin: Redox homeostasis > glutathione-based redox regulation
Child terms with annotated genes: Redox homeostasis > glutathione-based redox regulation > glutathione S-transferase activities > class zeta glutathione S-transferase (4); Redox homeostasis > glutathione-based redox regulation > glutathione S-transferase activities > class theta glutathione S-transferase (1); Redox homeostasis > glutathione-based redox regulation > glutathione S-transferase activities > class tau glutathione S-transferase (50); Redox homeostasis > glutathione-based redox regulation > glutathione S-transferase activities > class phi glutathione S-transferase (17); Redox homeostasis > glutathione-based redox regulation > glutathione S-transferase activities > class lambda glutathione S-transferase (3); Redox homeostasis > glutathione-based redox regulation > glutathione S-transferase activities > class TCHQD glutathione S-transferase (1)

Redox homeostasis > glutathione-based redox regulation > glutathione S-transferase activities > class zeta glutathione S-transferase (4):
LOC4329692, LOC4351775, LOC4351776, LOC9266826

Redox homeostasis > glutathione-based redox regulation > glutathione S-transferase activities > class theta glutathione S-transferase (1):
LOC4350808

Redox homeostasis > glutathione-based redox regulation > glutathione S-transferase activities > class tau glutathione S-transferase (50):
- LOC107278714 (glutathione S-transferase U10)
- LOC4324574 (probable glutathione S-transferase GSTU6)
- LOC4325642 (probable glutathione S-transferase GSTU6)
- LOC4325643 (probable glutathione S-transferase GSTU6)
- LOC4325763 (probable glutathione S-transferase)
- LOC4325764 (probable glutathione S-transferase)
- LOC4325765 (probable glutathione S-transferase)
- LOC4325766 (probable glutathione S-transferase)
- LOC4325768 (glutathione transferase GST 23)
- LOC4333371 (probable glutathione S-transferase)
- LOC4333555 (probable glutathione S-transferase GSTU1)
- LOC4334347 (probable glutathione S-transferase GSTU1)
- LOC4338787 (glutathione transferase GST 23)
- LOC4342499 (probable glutathione S-transferase GSTU6)
- LOC4343183 (probable glutathione S-transferase GSTU1)
- LOC4346877 (probable glutathione S-transferase GSTU1)
- LOC4347319 (glutathione transferase GST 23)
- LOC4348461 (probable glutathione S-transferase GSTU6)
- LOC4348549 (probable glutathione S-transferase BZ2)
- LOC4348924 (glutathione S-transferase U17)
- LOC4349167 (glutathione S-transferase U17)
- LOC4349181 (probable glutathione S-transferase GSTU6)
- LOC4349185 (uncharacterized LOC4349185)
- LOC4349188 (uncharacterized LOC4349188)
- LOC4349191 (probable glutathione S-transferase GSTU6)
- LOC4349192 (probable glutathione S-transferase GSTU6)
- LOC4349193 (uncharacterized LOC4349193)
- LOC4349196 (probable glutathione S-transferase GSTU6)
- LOC4349197 (probable glutathione S-transferase GSTU6)
- LOC4349200 (probable glutathione S-transferase GSTU6)
- LOC4349201 (probable glutathione S-transferase GSTU6)
- LOC4349202 (probable glutathione S-transferase GSTU6)
- LOC4349203 (probable glutathione S-transferase GSTU6)
- LOC4349204 (probable glutathione S-transferase GSTU6)
- LOC4349207 (probable glutathione S-transferase GSTU6)
- LOC4349210 (probable glutathione S-transferase GSTU6)
- LOC4351366 (glutathione transferase GST 23)
- LOC9268428 (probable glutathione S-transferase GSTU6)
- LOC9269614 (probable glutathione S-transferase)
- LOC_Os07g05800
- LOC_Os10g38150
- LOC_Os10g38160
- LOC_Os10g38314
- LOC_Os10g38360
- LOC_Os10g38489
- LOC_Os10g38600
- LOC_Os10g38640
- LOC_Os10g38660
- LOC_Os10g38730
- LOC_Os11g03210

Redox homeostasis > glutathione-based redox regulation > glutathione S-transferase activities > class phi glutathione S-transferase (17):
LOC4325707, LOC4331535, LOC4331534, LOC4346255, LOC4325712, LOC4325437, LOC_Os05g05620, LOC4326828, LOC4325715, LOC4331532, LOC4325710, LOC4326483, LOC4349270, LOC4325704, LOC4326887, LOC4325709, LOC4331533

Redox homeostasis > glutathione-based redox regulation > glutathione S-transferase activities > class lambda glutathione S-transferase (3):
- LOC4332455 (protein IN2-1 homolog B-like)
- LOC4332456 (protein IN2-1 homolog A)
- LOC_Os03g17460

Redox homeostasis > glutathione-based redox regulation > glutathione S-transferase activities > class TCHQD glutathione S-transferase (1):
LOC4335902
